D-alanine biosynthesis in Planotetraspora mira

Class: Amino-acid biosynthesis. Proteins placed by automatic annotation (unreviewed entries).

Sub-pathway: D-alanine from L-alanine
Step 1 of 1: alanine racemase (EC 5.1.1.1). Genes: alr (Pmi06nite_29250, A0A8J3TLV4)
  L-alanine = D-alanine [RHEA:20249]
